Glycerophospholipid metabolism in Sulfurospirillum multivorans DSM 12446
Subsystem of EMBL GEMs Sulfurospirillum multivorans DSM 12446, a genome-scale metabolic model of Sulfurospirillum multivorans DSM 12446. It holds 147 reactions and 10 genes.
The model file names no subsystems; reactions are grouped by the subsystem or pathway that their identifiers have in BiGG, VMH, KEGG or MetaCyc, so a group may be only a fragment of its pathway.

reaction | equation | compartment | EC | gene rule | PMID
Acyl-(acyl carrier protein):phosphate acyltransferase (C12:0) | Dodecanoyl-ACP (n-C12:0ACP) + H+ + Phosphate -> Acyl carrier protein + Dodecanoly-phosphate (n-C12:0) | cytosol | - | WP_025343503.1 | -
Acyl-phosphate:glycerol-3-phosphate acyltransferase (C12:0) | Dodecanoly-phosphate (n-C12:0) + Glycerol 3-phosphate -> 1-dodecanoyl-sn-glycerol 3-phosphate + H+ + Phosphate | cytosol | - | WP_025343511.1 | -
1-tetradecanoyl-sn-glycerol 3-phosphate O-acyltransferase (n-C12:0) | 1-dodecanoyl-sn-glycerol 3-phosphate + Dodecanoyl-ACP (n-C12:0ACP) -> Acyl carrier protein + 1,2-didodecanoyl-sn-glycerol 3-phosphate | cytosol | 2.3.1.51 | - | -
CDP-diacylglycerol synthetase (n-C12:0) | CTP + H+ + 1,2-didodecanoyl-sn-glycerol 3-phosphate -> CDP-1,2-didodecanoylglycerol + Diphosphate | cytosol | 2.7.7.41 | WP_025343515.1 | -
Phosphatidylglycerol synthase (n-C12:0) | CDP-1,2-didodecanoylglycerol + Glycerol 3-phosphate -> CMP + H+ + Phosphatidylglycerophosphate (didodecanoyl, n-C12:0) | cytosol | 2.7.8.5 | - | -
Phosphatidylserine syntase (n-C12:0) | CDP-1,2-didodecanoylglycerol + L-Serine -> CMP + H+ + Phosphatidylserine (didodecanoyl, n-C12:0) | cytosol | 2.7.8.8 | - | -
Phosphatidylserine decarboxylase (n-C12:0) | H+ + Phosphatidylserine (didodecanoyl, n-C12:0) -> CO2 + Phosphatidylethanolamine (didodecanoyl, n-C12:0) | cytosol | 4.1.1.65 | - | -
Phosphatidate phosphatase (n-C12:0) | H2O + 1,2-didodecanoyl-sn-glycerol 3-phosphate -> 1,2-Diacyl-sn-glycerol (didodecanoyl, n-C12:0) + Phosphate | cytosol | - | - | -
Diacylglycerol kinase (n-C12:0) | 1,2-Diacyl-sn-glycerol (didodecanoyl, n-C12:0) + ATP -> ADP + H+ + 1,2-didodecanoyl-sn-glycerol 3-phosphate | cytosol | - | WP_025343353.1 | -
Acylphosphatase (C12:0) | Dodecanoly-phosphate (n-C12:0) + H2O -> Dodecanoate (n-C12:0) + 2 H+ + Phosphate | cytosol | - | WP_025344616.1 | -
2-acyl-glycerophospho-ethanolamine acyltransferase (n-C12:0) | 2-Acyl-sn-glycero-3-phosphoethanolamine (n-C12:0) + ATP + Dodecanoate (n-C12:0) -> AMP + Phosphatidylethanolamine (didodecanoyl, n-C12:0) + Diphosphate | cytosol | - | WP_025345433.1 or WP_025345434.1 | -
2-acyl-glycerophospho-glycerol acyltransferase (n-C12:0) | 2-Acyl-sn-glycero-3-phosphoglycerol (n-C12:0) + ATP + Dodecanoate (n-C12:0) -> AMP + Phosphatidylglycerol (didodecanoyl, n-C12:0) + Diphosphate | cytosol | - | WP_025345433.1 or WP_025345434.1 | -
Acyl-(acyl carrier protein):phosphate acyltransferase (C14:0) | H+ + Myristoyl-ACP (n-C14:0ACP) + Phosphate -> Acyl carrier protein + Tetradecanoyl-phosphate (n-C14:0) | cytosol | - | WP_025343503.1 | -
Acyl-phosphate:glycerol-3-phosphate acyltransferase (C14:0) | Glycerol 3-phosphate + Tetradecanoyl-phosphate (n-C14:0) -> 1-tetradecanoyl-sn-glycerol 3-phosphate + H+ + Phosphate | cytosol | - | WP_025343511.1 | -
1-tetradecanoyl-sn-glycerol 3-phosphate O-acyltransferase (n-C14:0) | 1-tetradecanoyl-sn-glycerol 3-phosphate + Myristoyl-ACP (n-C14:0ACP) -> Acyl carrier protein + 1,2-ditetradecanoyl-sn-glycerol 3-phosphate | cytosol | 2.3.1.51 | - | -
CDP-diacylglycerol synthetase (n-C14:0) | CTP + H+ + 1,2-ditetradecanoyl-sn-glycerol 3-phosphate -> CDP-1,2-ditetradecanoylglycerol + Diphosphate | cytosol | 2.7.7.41 | WP_025343515.1 | -
Phosphatidylglycerol synthase (n-C14:0) | CDP-1,2-ditetradecanoylglycerol + Glycerol 3-phosphate -> CMP + H+ + Phosphatidylglycerophosphate (ditetradecanoyl, n-C14:0) | cytosol | - | - | -
Phosphatidylserine syntase (n-C14:0) | CDP-1,2-ditetradecanoylglycerol + L-Serine -> CMP + H+ + Phosphatidylserine (ditetradecanoyl, n-C14:0) | cytosol | - | - | -
Phosphatidylserine decarboxylase (n-C14:0) | H+ + Phosphatidylserine (ditetradecanoyl, n-C14:0) -> CO2 + Phosphatidylethanolamine (ditetradecanoyl, n-C14:0) | cytosol | - | - | -
Phosphatidate phosphatase (n-C14:0) | H2O + 1,2-ditetradecanoyl-sn-glycerol 3-phosphate -> 1,2-Diacyl-sn-glycerol (ditetradecanoyl, n-C14:0) + Phosphate | cytosol | - | - | -
Diacylglycerol kinase (n-C14:0) | 1,2-Diacyl-sn-glycerol (ditetradecanoyl, n-C14:0) + ATP -> ADP + H+ + 1,2-ditetradecanoyl-sn-glycerol 3-phosphate | cytosol | - | WP_025343353.1 | -
Acylphosphatase (C14:0) | H2O + Tetradecanoyl-phosphate (n-C14:0) -> 2 H+ + Phosphate + Tetradecanoate (n-C14:0) | cytosol | - | WP_025344616.1 | -
2-acyl-glycerophospho-ethanolamine acyltransferase (n-C14:0) | 2-Acyl-sn-glycero-3-phosphoethanolamine (n-C14:0) + ATP + Tetradecanoate (n-C14:0) -> AMP + Phosphatidylethanolamine (ditetradecanoyl, n-C14:0) + Diphosphate | cytosol | - | WP_025345433.1 or WP_025345434.1 | -
2-acyl-glycerophospho-glycerol acyltransferase (n-C14:0) | 2-Acyl-sn-glycero-3-phosphoglycerol (n-C14:0) + ATP + Tetradecanoate (n-C14:0) -> AMP + Phosphatidylglycerol (ditetradecanoyl, n-C14:0) + Diphosphate | cytosol | - | WP_025345433.1 or WP_025345434.1 | -
Acyl-(acyl carrier protein):phosphate acyltransferase (C14:1) | H+ + Phosphate + Cis-tetradec-7-enoyl-[acyl-carrier protein] (n-C14:1) -> Acyl carrier protein + Tetradecanoyl-phosphate (n-C14:1) | cytosol | - | WP_025343503.1 | -
Acyl-phosphate:glycerol-3-phosphate acyltransferase (C14:1) | Glycerol 3-phosphate + Tetradecanoyl-phosphate (n-C14:1) -> 1-tetradec-7-enoyl-sn-glycerol 3-phosphate + H+ + Phosphate | cytosol | - | WP_025343511.1 | -
1-tetradec-7-enoyl-sn-glycerol 3-phosphate O-acyltransferase (n-C14:1) | 1-tetradec-7-enoyl-sn-glycerol 3-phosphate + Cis-tetradec-7-enoyl-[acyl-carrier protein] (n-C14:1) -> Acyl carrier protein + 1,2-ditetradec-7-enoyl-sn-glycerol 3-phosphate | cytosol | 2.3.1.51 | - | -
CDP-diacylglycerol synthetase (n-C14:1) | CTP + H+ + 1,2-ditetradec-7-enoyl-sn-glycerol 3-phosphate -> CDP-1,2-ditetradec-7-enoylglycerol + Diphosphate | cytosol | 2.7.7.41 | - | -
Phosphatidylglycerol synthase (n-C14:1) | CDP-1,2-ditetradec-7-enoylglycerol + Glycerol 3-phosphate -> CMP + H+ + Phosphatidylglycerophosphate (ditetradec-7-enoyl, n-C14:1) | cytosol | - | - | -
Phosphatidylserine syntase (n-C14:1) | CDP-1,2-ditetradec-7-enoylglycerol + L-Serine -> CMP + H+ + Phosphatidylserine (ditetradec-7-enoyl, n-C14:1) | cytosol | - | - | -
Phosphatidylserine decarboxylase (n-C14:1) | H+ + Phosphatidylserine (ditetradec-7-enoyl, n-C14:1) -> CO2 + Phosphatidylethanolamine (ditetradec-7-enoyl, n-C14:1) | cytosol | - | - | -
Phosphatidate phosphatase (n-C14:1) | H2O + 1,2-ditetradec-7-enoyl-sn-glycerol 3-phosphate -> 1,2-Diacyl-sn-glycerol (ditetradec-7-enoyl, n-C14:1) + Phosphate | cytosol | - | - | -
Diacylglycerol kinase (n-C14:1) | 1,2-Diacyl-sn-glycerol (ditetradec-7-enoyl, n-C14:1) + ATP -> ADP + H+ + 1,2-ditetradec-7-enoyl-sn-glycerol 3-phosphate | cytosol | - | WP_025343353.1 | -
Acylphosphatase (C14:1) | H2O + Tetradecanoyl-phosphate (n-C14:1) -> 2 H+ + Phosphate + Tetradecenoate (n-C14:1) | cytosol | - | WP_025344616.1 | -
2-acyl-glycerophospho-ethanolamine acyltransferase (n-C14:1) | 2-Acyl-sn-glycero-3-phosphoethanolamine (n-C14:1) + ATP + Tetradecenoate (n-C14:1) -> AMP + Phosphatidylethanolamine (ditetradec-7-enoyl, n-C14:1) + Diphosphate | cytosol | - | WP_025345433.1 or WP_025345434.1 | -
2-acyl-glycerophospho-glycerol acyltransferase (n-C14:1) | 2-Acyl-sn-glycero-3-phosphoglycerol (n-C14:1) + ATP + Tetradecenoate (n-C14:1) -> AMP + Phosphatidylglycerol (ditetradec-7-enoyl, n-C14:1) + Diphosphate | cytosol | - | WP_025345433.1 or WP_025345434.1 | -
Acyl-(acyl carrier protein):phosphate acyltransferase (C16:0) | H+ + Palmitoyl-ACP (n-C16:0ACP) + Phosphate -> Acyl carrier protein + Hexadecanoyl-phosphate (n-C16:0) | cytosol | - | WP_025343503.1 | -
Acyl-phosphate:glycerol-3-phosphate acyltransferase (C16:0) | Glycerol 3-phosphate + Hexadecanoyl-phosphate (n-C16:0) -> 1-hexadecanoyl-sn-glycerol 3-phosphate + H+ + Phosphate | cytosol | - | WP_025343511.1 | -
1-hexadecanoyl-sn-glycerol 3-phosphate O-acyltransferase (n-C16:0) | 1-hexadecanoyl-sn-glycerol 3-phosphate + Palmitoyl-ACP (n-C16:0ACP) -> Acyl carrier protein + 1,2-dihexadecanoyl-sn-glycerol 3-phosphate | cytosol | 2.3.1.51 | - | -
CDP-diacylglycerol synthetase (n-C16:0) | CTP + H+ + 1,2-dihexadecanoyl-sn-glycerol 3-phosphate -> CDP-1,2-dihexadecanoylglycerol + Diphosphate | cytosol | 2.7.7.41 | WP_025343515.1 | -
CDPPT160 | CDP-1,2-dihexadecanoylglycerol + Myo-Inositol -> CMP + H+ + Phosphatidyl 1D myo inositol | cytosol | - | - | -
Phosphatidylglycerol synthase (n-C16:0) | CDP-1,2-dihexadecanoylglycerol + Glycerol 3-phosphate -> CMP + H+ + Phosphatidylglycerophosphate (dihexadecanoyl, n-C16:0) | cytosol | 2.7.8.5 | - | -
Phosphatidylserine syntase (n-C16:0) | CDP-1,2-dihexadecanoylglycerol + L-Serine -> CMP + H+ + Phosphatidylserine (dihexadecanoyl, n-C16:0) | cytosol | 2.7.8.8 | - | -
Phosphatidylserine decarboxylase (n-C16:0) | H+ + Phosphatidylserine (dihexadecanoyl, n-C16:0) -> CO2 + Phosphatidylethanolamine (dihexadecanoyl, n-C16:0) | cytosol | 4.1.1.65 | - | -
Acylphosphatase (C16:0) | H2O + Hexadecanoyl-phosphate (n-C16:0) -> 2 H+ + Hexadecanoate (n-C16:0) + Phosphate | cytosol | - | WP_025344616.1 | -
2-acyl-glycerophospho-ethanolamine acyltransferase (n-C16:0) | 2-Acyl-sn-glycero-3-phosphoethanolamine (n-C16:0) + ATP + Hexadecanoate (n-C16:0) -> AMP + Phosphatidylethanolamine (dihexadecanoyl, n-C16:0) + Diphosphate | cytosol | 2.3.1.40 | WP_025345433.1 or WP_025345434.1 | -
2-acyl-glycerophospho-glycerol acyltransferase (n-C16:0) | 2-Acyl-sn-glycero-3-phosphoglycerol (n-C16:0) + ATP + Hexadecanoate (n-C16:0) -> AMP + Phosphatidylglycerol (dihexadecanoyl, n-C16:0) + Diphosphate | cytosol | - | WP_025345433.1 or WP_025345434.1 | -
Acyl-(acyl carrier protein):phosphate acyltransferase (C16:1) | H+ + Cis-hexadec-9-enoyl-[acyl-carrier protein] (n-C16:1) + Phosphate -> Acyl carrier protein + Hexadecanoyl-phosphate (n-C16:1) | cytosol | - | WP_025343503.1 | -
Acyl-phosphate:glycerol-3-phosphate acyltransferase (C16:1) | Glycerol 3-phosphate + Hexadecanoyl-phosphate (n-C16:1) -> 1-hexadec-9-enoyl-sn-glycerol 3-phosphate + H+ + Phosphate | cytosol | - | WP_025343511.1 | -
1-hexadec-7-enoyl-sn-glycerol 3-phosphate O-acyltransferase (n-C16:1) | 1-hexadec-9-enoyl-sn-glycerol 3-phosphate + Cis-hexadec-9-enoyl-[acyl-carrier protein] (n-C16:1) -> Acyl carrier protein + 1,2-dihexadec-9-enoyl-sn-glycerol 3-phosphate | cytosol | 2.3.1.51 | - | -
CDP-diacylglycerol synthetase (n-C16:1) | CTP + H+ + 1,2-dihexadec-9-enoyl-sn-glycerol 3-phosphate -> CDP-1,2-dihexadec-9-enoylglycerol + Diphosphate | cytosol | 2.7.7.41 | WP_025343515.1 | -
Phosphatidylglycerol synthase (n-C16:1) | CDP-1,2-dihexadec-9-enoylglycerol + Glycerol 3-phosphate -> CMP + H+ + Phosphatidylglycerophosphate (dihexadec-9-enoyl, n-C16:1) | cytosol | 2.7.8.5 | - | -
Phosphatidylserine syntase (n-C16:1) | CDP-1,2-dihexadec-9-enoylglycerol + L-Serine -> CMP + H+ + Phosphatidylserine (dihexadec-9-enoyl, n-C16:1) | cytosol | 2.7.8.8 | - | -
Phosphatidylserine decarboxylase (n-C16:1) | H+ + Phosphatidylserine (dihexadec-9-enoyl, n-C16:1) -> CO2 + Phosphatidylethanolamine (dihexadec-9enoyl, n-C16:1) | cytosol | 4.1.1.65 | - | -
Acylphosphatase (C16:1) | H2O + Hexadecanoyl-phosphate (n-C16:1) -> 2 H+ + Hexadecenoate (n-C16:1) + Phosphate | cytosol | - | WP_025344616.1 | -
2-acyl-glycerophospho-ethanolamine acyltransferase (n-C16:1) | 2-Acyl-sn-glycero-3-phosphoethanolamine (n-C16:1) + ATP + Hexadecenoate (n-C16:1) -> AMP + Phosphatidylethanolamine (dihexadec-9enoyl, n-C16:1) + Diphosphate | cytosol | - | WP_025345433.1 or WP_025345434.1 | -
2-acyl-glycerophospho-glycerol acyltransferase (n-C16:1) | 2-Acyl-sn-glycero-3-phosphoglycerol (n-C16:1) + ATP + Hexadecenoate (n-C16:1) -> AMP + Phosphatidylglycerol (dihexadec-9-enoyl, n-C16:1) + Diphosphate | cytosol | - | WP_025345433.1 or WP_025345434.1 | -
Acyl-(acyl carrier protein):phosphate acyltransferase (C18:0) | H+ + Octadecanoyl-ACP (n-C18:0ACP) + Phosphate -> Acyl carrier protein + Octadecanoyl-phosphate (n-C18:0) | cytosol | - | WP_025343503.1 | -
Acyl-phosphate:glycerol-3-phosphate acyltransferase (C18:0) | Glycerol 3-phosphate + Octadecanoyl-phosphate (n-C18:0) -> 1-octadecanoyl-sn-glycerol 3-phosphate + H+ + Phosphate | cytosol | - | WP_025343511.1 | -
1-octadecanoyl-sn-glycerol 3-phosphate O-acyltransferase (n-C18:0) | 1-octadecanoyl-sn-glycerol 3-phosphate + Octadecanoyl-ACP (n-C18:0ACP) -> Acyl carrier protein + 1,2-dioctadecanoyl-sn-glycerol 3-phosphate | cytosol | 2.3.1.51 | - | -
CDP-diacylglycerol synthetase (n-C18:0) | CTP + H+ + 1,2-dioctadecanoyl-sn-glycerol 3-phosphate -> CDP-1,2-dioctadecanoylglycerol + Diphosphate | cytosol | 2.7.7.41 | WP_025343515.1 | -
Phosphatidylglycerol synthase (n-C18:0) | CDP-1,2-dioctadecanoylglycerol + Glycerol 3-phosphate -> CMP + H+ + Phosphatidylglycerophosphate (dioctadecanoyl, n-C18:0) | cytosol | 2.7.8.5 | - | -
Phosphatidylserine syntase (n-C18:0) | CDP-1,2-dioctadecanoylglycerol + L-Serine -> CMP + H+ + Phosphatidylserine (dioctadecanoyl, n-C18:0) | cytosol | 2.7.8.8 | - | -
Phosphatidylserine decarboxylase (n-C18:0) | H+ + Phosphatidylserine (dioctadecanoyl, n-C18:0) -> CO2 + Phosphatidylethanolamine (dioctadecanoyl, n-C18:0) | cytosol | 4.1.1.65 | - | -
Phosphatidate phosphatase (n-C18:0) | H2O + 1,2-dioctadecanoyl-sn-glycerol 3-phosphate -> 1,2-Diacyl-sn-glycerol (dioctadecanoyl, n-C18:0) + Phosphate | cytosol | - | - | -
Diacylglycerol kinase (n-C18:0) | 1,2-Diacyl-sn-glycerol (dioctadecanoyl, n-C18:0) + ATP -> ADP + H+ + 1,2-dioctadecanoyl-sn-glycerol 3-phosphate | cytosol | - | WP_025343353.1 | -
Acylphosphatase (C18:0) | H2O + Octadecanoyl-phosphate (n-C18:0) -> 2 H+ + Octadecanoate (n-C18:0) + Phosphate | cytosol | - | WP_025344616.1 | -
2-acyl-glycerophospho-ethanolamine acyltransferase (n-C18:0) | 2-Acyl-sn-glycero-3-phosphoethanolamine (n-C18:0) + ATP + Octadecanoate (n-C18:0) -> AMP + Phosphatidylethanolamine (dioctadecanoyl, n-C18:0) + Diphosphate | cytosol | 2.3.1.40 | WP_025345433.1 or WP_025345434.1 | -
2-acyl-glycerophospho-glycerol acyltransferase (n-C18:0) | 2-Acyl-sn-glycero-3-phosphoglycerol (n-C18:0) + ATP + Octadecanoate (n-C18:0) -> AMP + Phosphatidylglycerol (dioctadecanoyl, n-C18:0) + Diphosphate | cytosol | - | WP_025345433.1 or WP_025345434.1 | -
Acyl-(acyl carrier protein):phosphate acyltransferase (C18:1) | H+ + Cis-octadec-11-enoyl-[acyl-carrier protein] (n-C18:1) + Phosphate -> Acyl carrier protein + Octadecanoyl-phosphate (n-C18:1) | cytosol | - | WP_025343503.1 | -
Acyl-phosphate:glycerol-3-phosphate acyltransferase (C18:1) | Glycerol 3-phosphate + Octadecanoyl-phosphate (n-C18:1) -> 1-octadec-11-enoyl-sn-glycerol 3-phosphate + H+ + Phosphate | cytosol | - | WP_025343511.1 | -
1-octadec-7-enoyl-sn-glycerol 3-phosphate O-acyltransferase (n-C18:1) | 1-octadec-11-enoyl-sn-glycerol 3-phosphate + Cis-octadec-11-enoyl-[acyl-carrier protein] (n-C18:1) -> Acyl carrier protein + 1,2-dioctadec-11-enoyl-sn-glycerol 3-phosphate | cytosol | 2.3.1.51 | - | -
CDP-diacylglycerol synthetase (n-C18:1) | CTP + H+ + 1,2-dioctadec-11-enoyl-sn-glycerol 3-phosphate -> CDP-1,2-dioctadec-11-enoylglycerol + Diphosphate | cytosol | 2.7.7.41 | WP_025343515.1 | -
Phosphatidylglycerol synthase (n-C18:1) | CDP-1,2-dioctadec-11-enoylglycerol + Glycerol 3-phosphate -> CMP + H+ + Phosphatidylglycerophosphate (dioctadec-11-enoyl, n-C18:1) | cytosol | 2.7.8.5 | - | -
Phosphatidylserine syntase (n-C18:1) | CDP-1,2-dioctadec-11-enoylglycerol + L-Serine -> CMP + H+ + Phosphatidylserine (dioctadec-11-enoyl, n-C18:1) | cytosol | 2.7.8.8 | - | -
Phosphatidylserine decarboxylase (n-C18:1) | H+ + Phosphatidylserine (dioctadec-11-enoyl, n-C18:1) -> CO2 + Phosphatidylethanolamine (dioctadec-11-enoyl, n-C18:1) | cytosol | 4.1.1.65 | - | -
Phosphatidate phosphatase (n-C18:1) | H2O + 1,2-dioctadec-11-enoyl-sn-glycerol 3-phosphate -> 1,2-Diacyl-sn-glycerol (dioctadec-11-enoyl, n-C18:1) + Phosphate | cytosol | - | - | -
Diacylglycerol kinase (n-C18:1) | 1,2-Diacyl-sn-glycerol (dioctadec-11-enoyl, n-C18:1) + ATP -> ADP + H+ + 1,2-dioctadec-11-enoyl-sn-glycerol 3-phosphate | cytosol | - | WP_025343353.1 | -
Acylphosphatase (C18:1) | H2O + Octadecanoyl-phosphate (n-C18:1) -> 2 H+ + Octadecenoate (n-C18:1) + Phosphate | cytosol | - | WP_025344616.1 | -
2-acyl-glycerophospho-ethanolamine acyltransferase (n-C18:1) | 2-Acyl-sn-glycero-3-phosphoethanolamine (n-C18:1) + ATP + Octadecenoate (n-C18:1) -> AMP + Phosphatidylethanolamine (dioctadec-11-enoyl, n-C18:1) + Diphosphate | cytosol | - | WP_025345433.1 or WP_025345434.1 | -
2-acyl-glycerophospho-glycerol acyltransferase (n-C18:1) | 2-Acyl-sn-glycero-3-phosphoglycerol (n-C18:1) + ATP + Octadecenoate (n-C18:1) -> AMP + Phosphatidylglycerol (dioctadec-11-enoyl, n-C18:1) + Diphosphate | cytosol | - | WP_025345433.1 or WP_025345434.1 | -
Diacylglycerol kinase (n-C16:0) | 1,2-Diacyl-sn-glycerol (dihexadecanoyl, n-C16:0) + ATP -> ADP + H+ + 1,2-dihexadecanoyl-sn-glycerol 3-phosphate | cytosol | 2.7.1.107 | WP_025343353.1 | -
Diacylglycerol kinase (n-C16:1) | 1,2-Diacyl-sn-glycerol (dihexadec-9-enoyl, n-C16:1) + ATP -> ADP + H+ + 1,2-dihexadec-9-enoyl-sn-glycerol 3-phosphate | cytosol | - | WP_025343353.1 | -
Glycerol-3-phosphate dehydrogenase (NAD) | Glycerol 3-phosphate + NAD+ <-> Dihydroxyacetone phosphate + H+ + NADH | cytosol | 1.1.1.94 | WP_025344536.1 | -
Phosphatidylglycerol phosphate phosphatase (periplasm, n-C14:0) | H2O + Phosphatidylglycerophosphate (didodecanoyl, n-C12:0) -> Phosphatidylglycerol (didodecanoyl, n-C12:0) + Phosphate | periplasm | 3.1.3.27 | - | -
Phospholipase A1 (phosphatidylglycerol, n-C12:0) (periplasm) | H2O + Phosphatidylglycerol (didodecanoyl, n-C12:0) -> 2-Acyl-sn-glycero-3-phosphoglycerol (n-C12:0) + Dodecanoate (n-C12:0) + H+ | periplasm | - | WP_051492749.1 | -
Phospholipase A2 (phosphatidylglycerol, n-C12:0) (periplasm) | H2O + Phosphatidylglycerol (didodecanoyl, n-C12:0) -> 1-Acyl-sn-glycero-3-phosphoglycerol (n-C12:0) + Dodecanoate (n-C12:0) + H+ | periplasm | - | WP_051492749.1 | -
Lysophospholipase L1 (2-acylglycerophosphoglycerol, n-C12:0) (periplasm) | 1-Acyl-sn-glycero-3-phosphoglycerol (n-C12:0) + H2O -> Dodecanoate (n-C12:0) + Glycerophosphoglycerol + H+ | periplasm | - | WP_038533064.1 | -
Glycerophosphodiester phosphodiesterase (Glycerophosphoglycerol) | Glycerophosphoglycerol + H2O -> Glycerol + Glycerol 3-phosphate + H+ | periplasm | 3.1.4.46 | - | -
Phosphatidylglycerol phosphate phosphatase (periplasm, n-C14:0) | H2O + Phosphatidylglycerophosphate (ditetradecanoyl, n-C14:0) -> Phosphatidylglycerol (ditetradecanoyl, n-C14:0) + Phosphate | periplasm | - | - | -
Phospholipase A1 (phosphatidylglycerol, n-C14:0) (periplasm) | H2O + Phosphatidylglycerol (ditetradecanoyl, n-C14:0) -> 2-Acyl-sn-glycero-3-phosphoglycerol (n-C14:0) + H+ + Tetradecanoate (n-C14:0) | periplasm | - | WP_051492749.1 | -
Phospholipase A2 (phosphatidylglycerol, n-C14:0) (periplasm) | H2O + Phosphatidylglycerol (ditetradecanoyl, n-C14:0) -> 1-Acyl-sn-glycero-3-phosphoglycerol (n-C14:0) + H+ + Tetradecanoate (n-C14:0) | periplasm | - | WP_051492749.1 | -
Lysophospholipase L1 (2-acylglycerophosphoglycerol, n-C14:0) (periplasm) | 1-Acyl-sn-glycero-3-phosphoglycerol (n-C14:0) + H2O -> Glycerophosphoglycerol + H+ + Tetradecanoate (n-C14:0) | periplasm | - | WP_038533064.1 | -
Phosphatidylglycerol phosphate phosphatase (periplasm, n-C14:1) | H2O + Phosphatidylglycerophosphate (ditetradec-7-enoyl, n-C14:1) -> Phosphatidylglycerol (ditetradec-7-enoyl, n-C14:1) + Phosphate | periplasm | - | - | -
Phospholipase A1 (phosphatidylglycerol, n-C14:1) (periplasm) | H2O + Phosphatidylglycerol (ditetradec-7-enoyl, n-C14:1) -> 2-Acyl-sn-glycero-3-phosphoglycerol (n-C14:1) + H+ + Tetradecenoate (n-C14:1) | periplasm | - | WP_051492749.1 | -
Phospholipase A2 (phosphatidylglycerol, n-C14:1) (periplasm) | H2O + Phosphatidylglycerol (ditetradec-7-enoyl, n-C14:1) -> 1-Acyl-sn-glycero-3-phosphoglycerol (n-C14:1) + H+ + Tetradecenoate (n-C14:1) | periplasm | - | WP_051492749.1 | -
Lysophospholipase L1 (2-acylglycerophosphoglycerol, n-C14:1) (periplasm) | 1-Acyl-sn-glycero-3-phosphoglycerol (n-C14:1) + H2O -> Glycerophosphoglycerol + H+ + Tetradecenoate (n-C14:1) | periplasm | - | WP_038533064.1 | -
Phosphatidylglycerol phosphate phosphatase (periplasm, n-C16:0) | H2O + Phosphatidylglycerophosphate (dihexadecanoyl, n-C16:0) -> Phosphatidylglycerol (dihexadecanoyl, n-C16:0) + Phosphate | periplasm | 3.1.3.27 | - | -
Phospholipase A1 (phosphatidylglycerol, n-C16:0) (periplasm) | H2O + Phosphatidylglycerol (dihexadecanoyl, n-C16:0) -> 2-Acyl-sn-glycero-3-phosphoglycerol (n-C16:0) + H+ + Hexadecanoate (n-C16:0) | periplasm | - | WP_051492749.1 | -
Phospholipase A2 (phosphatidylglycerol, n-C16:0) (periplasm) | H2O + Phosphatidylglycerol (dihexadecanoyl, n-C16:0) -> 1-Acyl-sn-glycero-3-phosphoglycerol (n-C16:0) + H+ + Hexadecanoate (n-C16:0) | periplasm | - | WP_051492749.1 | -
Lysophospholipase L1 (2-acylglycerophosphoglycerol, n-C16:0) (periplasm) | 1-Acyl-sn-glycero-3-phosphoglycerol (n-C16:0) + H2O -> Glycerophosphoglycerol + H+ + Hexadecanoate (n-C16:0) | periplasm | - | WP_038533064.1 | -
Phosphatidylglycerol phosphate phosphatase (periplasm, n-C16:1) | H2O + Phosphatidylglycerophosphate (dihexadec-9-enoyl, n-C16:1) -> Phosphatidylglycerol (dihexadec-9-enoyl, n-C16:1) + Phosphate | periplasm | 3.1.3.27 | - | -
Phospholipase A1 (phosphatidylglycerol, n-C16:1) (periplasm) | H2O + Phosphatidylglycerol (dihexadec-9-enoyl, n-C16:1) -> 2-Acyl-sn-glycero-3-phosphoglycerol (n-C16:1) + H+ + Hexadecenoate (n-C16:1) | periplasm | - | WP_051492749.1 | -
Phospholipase A2 (phosphatidylglycerol, n-C16:1) (periplasm) | H2O + Phosphatidylglycerol (dihexadec-9-enoyl, n-C16:1) -> 1-Acyl-sn-glycero-3-phosphoglycerol (n-C16:1) + H+ + Hexadecenoate (n-C16:1) | periplasm | - | WP_051492749.1 | -
Lysophospholipase L1 (2-acylglycerophosphoglycerol, n-C16:1) (periplasm) | 1-Acyl-sn-glycero-3-phosphoglycerol (n-C16:1) + H2O -> Glycerophosphoglycerol + H+ + Hexadecenoate (n-C16:1) | periplasm | - | WP_038533064.1 | -
Phosphatidylglycerol phosphate phosphatase (periplasm, n-C18:0) | H2O + Phosphatidylglycerophosphate (dioctadecanoyl, n-C18:0) -> Phosphatidylglycerol (dioctadecanoyl, n-C18:0) + Phosphate | periplasm | 3.1.3.27 | - | -
Phospholipase A1 (phosphatidylglycerol, n-C18:0) (periplasm) | H2O + Phosphatidylglycerol (dioctadecanoyl, n-C18:0) -> 2-Acyl-sn-glycero-3-phosphoglycerol (n-C18:0) + H+ + Octadecanoate (n-C18:0) | periplasm | - | WP_051492749.1 | -
Phospholipase A2 (phosphatidylglycerol, n-C18:0) (periplasm) | H2O + Phosphatidylglycerol (dioctadecanoyl, n-C18:0) -> 1-Acyl-sn-glycero-3-phosphoglycerol (n-C18:0) + H+ + Octadecanoate (n-C18:0) | periplasm | - | WP_051492749.1 | -
Lysophospholipase L1 (2-acylglycerophosphoglycerol, n-C18:0) (periplasm) | 1-Acyl-sn-glycero-3-phosphoglycerol (n-C18:0) + H2O -> Glycerophosphoglycerol + H+ + Octadecanoate (n-C18:0) | periplasm | - | WP_038533064.1 | -
Phosphatidylglycerol phosphate phosphatase (periplasm, n-C18:1) | H2O + Phosphatidylglycerophosphate (dioctadec-11-enoyl, n-C18:1) -> Phosphatidylglycerol (dioctadec-11-enoyl, n-C18:1) + Phosphate | periplasm | 3.1.3.27 | - | -
Phospholipase A1 (phosphatidylglycerol, n-C18:1) (periplasm) | H2O + Phosphatidylglycerol (dioctadec-11-enoyl, n-C18:1) -> 2-Acyl-sn-glycero-3-phosphoglycerol (n-C18:1) + H+ + Octadecenoate (n-C18:1) | periplasm | - | WP_051492749.1 | -
Phospholipase A2 (phosphatidylglycerol, n-C18:1) (periplasm) | H2O + Phosphatidylglycerol (dioctadec-11-enoyl, n-C18:1) -> 1-Acyl-sn-glycero-3-phosphoglycerol (n-C18:1) + H+ + Octadecenoate (n-C18:1) | periplasm | - | WP_051492749.1 | -
Lysophospholipase L1 (2-acylglycerophosphoglycerol, n-C18:1) (periplasm) | 1-Acyl-sn-glycero-3-phosphoglycerol (n-C18:1) + H2O -> Glycerophosphoglycerol + H+ + Octadecenoate (n-C18:1) | periplasm | - | WP_038533064.1 | -
Phospholipase A1 (phosphatidylethanolamine, n-C12:0) (periplasm) | H2O + Phosphatidylethanolamine (didodecanoyl, n-C12:0) -> 2-Acyl-sn-glycero-3-phosphoethanolamine (n-C12:0) + Dodecanoate (n-C12:0) + H+ | periplasm | - | WP_051492749.1 | -
Phospholipase A1 (phosphatidylethanolamine, n-C14:0) (periplasm) | H2O + Phosphatidylethanolamine (ditetradecanoyl, n-C14:0) -> 2-Acyl-sn-glycero-3-phosphoethanolamine (n-C14:0) + H+ + Tetradecanoate (n-C14:0) | periplasm | - | WP_051492749.1 | -
Phospholipase A1 (phosphatidylethanolamine, n-C14:1) (periplasm) | H2O + Phosphatidylethanolamine (ditetradec-7-enoyl, n-C14:1) -> 2-Acyl-sn-glycero-3-phosphoethanolamine (n-C14:1) + H+ + Tetradecenoate (n-C14:1) | periplasm | - | WP_051492749.1 | -
Phospholipase A1 (phosphatidylethanolamine, n-C16:0) (periplasm) | H2O + Phosphatidylethanolamine (dihexadecanoyl, n-C16:0) -> 2-Acyl-sn-glycero-3-phosphoethanolamine (n-C16:0) + H+ + Hexadecanoate (n-C16:0) | periplasm | 3.1.1.32 | WP_051492749.1 | -
Phospholipase A1 (phosphatidylethanolamine, n-C16:1) (periplasm) | H2O + Phosphatidylethanolamine (dihexadec-9enoyl, n-C16:1) -> 2-Acyl-sn-glycero-3-phosphoethanolamine (n-C16:1) + H+ + Hexadecenoate (n-C16:1) | periplasm | - | WP_051492749.1 | -
Phospholipase A1 (phosphatidylethanolamine, n-C18:1) (periplasm) | H2O + Phosphatidylethanolamine (dioctadec-11-enoyl, n-C18:1) -> 2-Acyl-sn-glycero-3-phosphoethanolamine (n-C18:1) + H+ + Octadecenoate (n-C18:1) | periplasm | - | WP_051492749.1 | -
Phospholipase A2 (phosphatidate, n-C12:0) (periplasm) | H2O + 1,2-didodecanoyl-sn-glycerol 3-phosphate -> 1-dodecanoyl-sn-glycerol 3-phosphate + Dodecanoate (n-C12:0) + H+ | periplasm | 3.1.1.4 | WP_051492749.1 | -
Lysophospholipase L1 (2-acylglycerophosphotidate, n-C12:0) (periplasm) | 1-dodecanoyl-sn-glycerol 3-phosphate + H2O -> Dodecanoate (n-C12:0) + Glycerol 3-phosphate + H+ | periplasm | 3.1.1.5 | WP_038533064.1 | -
Phospholipase A2 (phosphatidate, n-C14:0) (periplasm) | H2O + 1,2-ditetradecanoyl-sn-glycerol 3-phosphate -> 1-tetradecanoyl-sn-glycerol 3-phosphate + H+ + Tetradecanoate (n-C14:0) | periplasm | 3.1.1.4 | WP_051492749.1 | -
Lysophospholipase L1 (2-acylglycerophosphotidate, n-C14:0) (periplasm) | 1-tetradecanoyl-sn-glycerol 3-phosphate + H2O -> Glycerol 3-phosphate + H+ + Tetradecanoate (n-C14:0) | periplasm | 3.1.1.5 | WP_038533064.1 | -
Phospholipase A2 (phosphatidate, n-C14:1) (periplasm) | H2O + 1,2-ditetradec-7-enoyl-sn-glycerol 3-phosphate -> 1-tetradec-7-enoyl-sn-glycerol 3-phosphate + H+ + Tetradecenoate (n-C14:1) | periplasm | 3.1.1.4 | WP_051492749.1 | -
Lysophospholipase L1 (2-acylglycerophosphotidate, n-C14:1) (periplasm) | 1-tetradec-7-enoyl-sn-glycerol 3-phosphate + H2O -> Glycerol 3-phosphate + H+ + Tetradecenoate (n-C14:1) | periplasm | 3.1.1.5 | WP_038533064.1 | -
Phospholipase A2 (phosphatidate, n-C16:0) (periplasm) | H2O + 1,2-dihexadecanoyl-sn-glycerol 3-phosphate -> 1-hexadecanoyl-sn-glycerol 3-phosphate + H+ + Hexadecanoate (n-C16:0) | periplasm | 3.1.1.4 | WP_051492749.1 | -
Lysophospholipase L1 (2-acylglycerophosphotidate, n-C16:0) (periplasm) | 1-hexadecanoyl-sn-glycerol 3-phosphate + H2O -> Glycerol 3-phosphate + H+ + Hexadecanoate (n-C16:0) | periplasm | 3.1.1.5 | WP_038533064.1 | -
Phospholipase A2 (phosphatidate, n-C16:1) (periplasm) | H2O + 1,2-dihexadec-9-enoyl-sn-glycerol 3-phosphate -> 1-hexadec-9-enoyl-sn-glycerol 3-phosphate + H+ + Hexadecenoate (n-C16:1) | periplasm | - | WP_051492749.1 | -
Lysophospholipase L1 (2-acylglycerophosphotidate, n-C16:1) (periplasm) | 1-hexadec-9-enoyl-sn-glycerol 3-phosphate + H2O -> Glycerol 3-phosphate + H+ + Hexadecenoate (n-C16:1) | periplasm | - | WP_038533064.1 | -
Phospholipase A2 (phosphatidate, n-C18:0) (periplasm) | H2O + 1,2-dioctadecanoyl-sn-glycerol 3-phosphate -> 1-octadecanoyl-sn-glycerol 3-phosphate + H+ + Octadecanoate (n-C18:0) | periplasm | 3.1.1.4 | WP_051492749.1 | -
Lysophospholipase L1 (2-acylglycerophosphotidate, n-C18:0) (periplasm) | 1-octadecanoyl-sn-glycerol 3-phosphate + H2O -> Glycerol 3-phosphate + H+ + Octadecanoate (n-C18:0) | periplasm | 3.1.1.5 | WP_038533064.1 | -
Phospholipase A2 (phosphatidate, n-C18:1) (periplasm) | H2O + 1,2-dioctadec-11-enoyl-sn-glycerol 3-phosphate -> 1-octadec-11-enoyl-sn-glycerol 3-phosphate + H+ + Octadecenoate (n-C18:1) | periplasm | - | WP_051492749.1 | -
Lysophospholipase L1 (2-acylglycerophosphotidate, n-C18:1) (periplasm) | 1-octadec-11-enoyl-sn-glycerol 3-phosphate + H2O -> Glycerol 3-phosphate + H+ + Octadecenoate (n-C18:1) | periplasm | - | WP_038533064.1 | -
Phospholipase A2 (phosphatidylethanolamine, n-C12:0) (periplasm) | H2O + Phosphatidylethanolamine (didodecanoyl, n-C12:0) -> 1-Acyl-sn-glycero-3-phosphoethanolamine (n-C12:0) + Dodecanoate (n-C12:0) + H+ | periplasm | - | WP_051492749.1 | -
Lysophospholipase L1 (2-acylglycerophosphoethanolamine, n-C12:0) (periplasm) | 1-Acyl-sn-glycero-3-phosphoethanolamine (n-C12:0) + H2O -> Dodecanoate (n-C12:0) + Sn-Glycero-3-phosphoethanolamine + H+ | periplasm | - | WP_038533064.1 | -
Phospholipase A2 (phosphatidylethanolamine, n-C14:0) (periplasm) | H2O + Phosphatidylethanolamine (ditetradecanoyl, n-C14:0) -> 1-Acyl-sn-glycero-3-phosphoethanolamine (n-C14:0) + H+ + Tetradecanoate (n-C14:0) | periplasm | - | WP_051492749.1 | -
Lysophospholipase L1 (2-acylglycerophosphoethanolamine, n-C14:0) (periplasm) | 1-Acyl-sn-glycero-3-phosphoethanolamine (n-C14:0) + H2O -> Sn-Glycero-3-phosphoethanolamine + H+ + Tetradecanoate (n-C14:0) | periplasm | - | WP_038533064.1 | -
Phospholipase A2 (phosphatidylethanolamine, n-C14:1) (periplasm) | H2O + Phosphatidylethanolamine (ditetradec-7-enoyl, n-C14:1) -> 1-Acyl-sn-glycero-3-phosphoethanolamine (n-C14:1) + H+ + Tetradecenoate (n-C14:1) | periplasm | - | WP_051492749.1 | -
Lysophospholipase L1 (2-acylglycerophosphoethanolamine, n-C14:1) (periplasm) | 1-Acyl-sn-glycero-3-phosphoethanolamine (n-C14:1) + H2O -> Sn-Glycero-3-phosphoethanolamine + H+ + Tetradecenoate (n-C14:1) | periplasm | - | WP_038533064.1 | -
Phospholipase A2 (phosphatidylethanolamine, n-C16:0) (periplasm) | H2O + Phosphatidylethanolamine (dihexadecanoyl, n-C16:0) -> 1-Acyl-sn-glycero-3-phosphoethanolamine (n-C16:0) + H+ + Hexadecanoate (n-C16:0) | periplasm | - | WP_051492749.1 | -
Lysophospholipase L1 (2-acylglycerophosphoethanolamine, n-C16:0) (periplasm) | 1-Acyl-sn-glycero-3-phosphoethanolamine (n-C16:0) + H2O -> Sn-Glycero-3-phosphoethanolamine + H+ + Hexadecanoate (n-C16:0) | periplasm | - | WP_038533064.1 | -
Phospholipase A2 (phosphatidylethanolamine, n-C16:1) (periplasm) | H2O + Phosphatidylethanolamine (dihexadec-9enoyl, n-C16:1) -> 1-Acyl-sn-glycero-3-phosphoethanolamine (n-C16:1) + H+ + Hexadecenoate (n-C16:1) | periplasm | - | WP_051492749.1 | -
Lysophospholipase L1 (2-acylglycerophosphoethanolamine, n-C16:1) (periplasm) | 1-Acyl-sn-glycero-3-phosphoethanolamine (n-C16:1) + H2O -> Sn-Glycero-3-phosphoethanolamine + H+ + Hexadecenoate (n-C16:1) | periplasm | - | WP_038533064.1 | -
Phospholipase A2 (phosphatidylethanolamine, n-C18:0) (periplasm) | H2O + Phosphatidylethanolamine (dioctadecanoyl, n-C18:0) -> 1-Acyl-sn-glycero-3-phosphoethanolamine (n-C18:0) + H+ + Octadecanoate (n-C18:0) | periplasm | - | WP_051492749.1 | -
Lysophospholipase L1 (2-acylglycerophosphoethanolamine, n-C18:0) (periplasm) | 1-Acyl-sn-glycero-3-phosphoethanolamine (n-C18:0) + H2O -> Sn-Glycero-3-phosphoethanolamine + H+ + Octadecanoate (n-C18:0) | periplasm | - | WP_038533064.1 | -
Phospholipase A2 (phosphatidylethanolamine, n-C18:1) (periplasm) | H2O + Phosphatidylethanolamine (dioctadec-11-enoyl, n-C18:1) -> 1-Acyl-sn-glycero-3-phosphoethanolamine (n-C18:1) + H+ + Octadecenoate (n-C18:1) | periplasm | - | WP_051492749.1 | -
Lysophospholipase L1 (2-acylglycerophosphoethanolamine, n-C18:1) (periplasm) | 1-Acyl-sn-glycero-3-phosphoethanolamine (n-C18:1) + H2O -> Sn-Glycero-3-phosphoethanolamine + H+ + Octadecenoate (n-C18:1) | periplasm | - | WP_038533064.1 | -